Organism: Wenyingzhuangia marina. Proteins placed by automatic annotation (unreviewed entries).

Sub-pathway: glutaryl-CoA from L-lysine
Step 6 of 6: dihydrolipoyllysine-residue succinyltransferase (EC 2.3.1.61). Genes: SAMN05444281_1933 (A0A1M5VTI2)
  N(6)-[(R)-dihydrolipoyl]-L-lysyl-[protein] + succinyl-CoA = N(6)-[(R)-S(8)-succinyldihydrolipoyl]-L-lysyl-[protein] + CoA [RHEA:15213]

Pathway: L-lysine degradation via saccharopine pathway (amino-acid degradation) in Wenyingzhuangia marina.
